MapMan bin: Cell cycle organisation > mitosis and meiosis > meiotic recombination > meiotic crossover > class I interference-sensitive crossover pathway > accessory protein (HEI10/ZIP3)
Species: Oryza brachyantha
Database: MapMan bin assignment (PLAZA 5.0)
Identifier: 13.3.5.5.1.8
Parent bin: Cell cycle organisation > mitosis and meiosis > meiotic recombination > meiotic crossover > class I interference-sensitive crossover pathway

Genes assigned to this bin (1):
- LOC102703651 (E3 ubiquitin-protein ligase CCNB1IP1 homolog)
